MapMan bin: Protein homeostasis > ubiquitin-proteasome system > ubiquitin-fold protein conjugation > Cullin-based ubiquitylation complexes > SKP1-CUL1-FBX (SCF) E3 ubiquitin ligase complexes > adaptor protein exchange factor (CAND1)
Species: Aegilops tauschii
Database: MapMan bin assignment (PLAZA 5.0)
Identifier: 19.2.2.8.1.5
Parent bin: Protein homeostasis > ubiquitin-proteasome system > ubiquitin-fold protein conjugation > Cullin-based ubiquitylation complexes > SKP1-CUL1-FBX (SCF) E3 ubiquitin ligase complexes

Genes assigned to this bin (2):
- AET2Gv20059500
- AET5Gv20142500
